Tyrosine metabolism in Arabidopsis lyrata subsp. lyrata
Subsystem of Path2Models BMID000000141464, a genome-scale metabolic model of Arabidopsis lyrata subsp. lyrata. It holds 15 reactions and 31 genes.
The model assigns no subsystems; reactions are grouped by the KEGG pathway of their KEGG reaction, so a group may be only a fragment of its pathway. Arrows are two-way because the pipeline did not curate directions.

1. L-tyrosine:2-oxoglutarate aminotransferase (MNXR32524_i), EC 2.6.1.1, 2.6.1.5, 2.6.1.57, 2.6.1.9
   2-oxoglutarate + L-tyrosine zwitterion ⇌ 3-(4-hydroxyphenyl)pyruvate + L-glutamate  (intracellular)
   Genes: LOC9314873 or LOC9305575 or LOC9305843 or LOC9306540 or LOC9303772 or LOC9302085 or LOC9316505 or LOC9322519 or LOC9317213 or LOC9307549 or LOC9305371 or LOC9307962 or LOC9323464

2. 4-Hydroxyphenylpyruvate:oxygen oxidoreductase (hydroxylating,decarboxylating) (MNXR120_i), EC 1.13.11.27
   CO(2) + homogentisate ⇌ 3-(4-hydroxyphenyl)pyruvate + dioxygen  (intracellular)
   Genes: LOC9325674

3. L-Tyrosine:oxygen oxidoreductase (deaminating) (MNXR14134_i), EC 1.4.3.2
   H(+) + H2O + dioxygen + L-tyrosine zwitterion ⇌ H(+) + NH4(+) + 3-(4-hydroxyphenyl)pyruvate + hydrogen peroxide  (intracellular)
   Genes: LOC9322519 or LOC9323464 or LOC9314873 or LOC9317213 or LOC9307549 or LOC9305371 or LOC9305575 or LOC9305843 or LOC9306540 or LOC9307962 or LOC9303772 or LOC9302085

4. L-tyrosine:pyruvate aminotransferase (MNXR18726_i), EC 2.6.1.58
   pyruvate + L-tyrosine zwitterion ⇌ 3-(4-hydroxyphenyl)pyruvate + L-alanine zwitterion  (intracellular)
   Genes: LOC9322519 or LOC9323464 or LOC9314873 or LOC9317213 or LOC9307549 or LOC9305371 or LOC9305575 or LOC9305843 or LOC9306540 or LOC9307962 or LOC9303772 or LOC9302085

5. Tyramine:oxygen oxidoreductase(deaminating)(flavin-containing) (MNXR5174_i), EC 1.4.3.21, 1.4.3.22, 1.4.3.4, 1.4.3.6, 1.4.9.2
   H2O + dioxygen + tyramine ⇌ NH4(+) + hydrogen peroxide + (4-hydroxyphenyl)acetaldehyde  (intracellular)
   Genes: LOC9317922

6. 4-(2-Aminoethyl)-1,2-benzenediol:oxygen oxidoreductase(deaminating)(flavin-containing) (MNXR222_i), EC 1.4.3.21, 1.4.3.4, 1.4.3.6, 1.4.9.2
   H2O + dopamine + dioxygen ⇌ 3,4-dihydroxyphenylacetaldehyde + NH4(+) + hydrogen peroxide  (intracellular)
   Genes: LOC9317922

7. Homogentisate:oxygen 1,2-oxidoreductase (decyclizing) (MNXR2959_i), EC 1.13.11.5
   H(+) + 4-maleylacetoacetate ⇌ homogentisate + dioxygen  (intracellular)
   Genes: LOC9300377

8. Succinate-semialdehyde:NADP+ oxidoreductase (MNXR4910_i), EC 1.2.1.16, 1.2.1.79
   2 H(+) + succinate(2-) + NADPH ⇌ 4-oxobutanoate + H2O + NADP(+)  (intracellular)
   Genes: LOC9325308

9. Succinate-semialdehyde:NAD+ oxidoreductase (MNXR4909_i), EC 1.2.1.16, 1.2.1.24
   2 H(+) + NADH(2-) + succinate(2-) ⇌ 4-oxobutanoate + H2O + NAD(+)  (intracellular)
   Genes: LOC9325308

10. 3,4-dihydroxyphenylethyleneglycol:NAD+ oxidoreductase (MNXR111_i), EC 1.1.1.1
   3,4-dihydroxyphenylethyleneglycol + NAD(+) ⇌ H(+) + NADH(2-) + 3,4-dihydroxymandelaldehyde  (intracellular)
   Genes: LOC9323929 or LOC9329291 or LOC9326576 or LOC9329802 or LOC9310288 or LOC9299700 or LOC9301619 or LOC9323734

11. 3,4-Dihydroxy-L-phenylalanine carboxy-lyase (MNXR159_i), EC 4.1.1.25, 4.1.1.28
   H(+) + L-dopa zwitterion ⇌ CO(2) + dopamine  (intracellular)
   Genes: LOC9305556 or LOC9322341

12. L-tyrosine carboxy-lyase (tyramine-forming) (MNXR5171_i), EC 4.1.1.25, 4.1.1.28
   H(+) + L-tyrosine zwitterion ⇌ CO(2) + tyramine  (intracellular)
   Genes: LOC9305556 or LOC9322341

13. 3-fumarylpyruvate fumarylhydrolase (MNXR14732_i), EC 3.7.1.-, 3.7.1.20, 3.7.1.5
   H2O + 3-fumarylpyruvate ⇌ H(+) + pyruvate + fumarate(2-)  (intracellular)
   Genes: LOC9306269

14. 4-fumarylacetoacetate fumarylhydrolase (MNXR2339_i), EC 3.7.1.2
   H2O + 4-fumarylacetoacetate(2-) ⇌ H(+) + acetoacetate + fumarate(2-)  (intracellular)
   Genes: LOC9325975

15. 4-Maleylacetoacetate cis-trans-isomerase (MNXR3379_i), EC 5.2.1.2
   4-maleylacetoacetate ⇌ 4-fumarylacetoacetate(2-)  (intracellular)
   Genes: LOC9311191 or LOC9311190

Genes: LOC9325674, LOC9314873, LOC9305575, LOC9305843, LOC9306540, LOC9303772, LOC9302085, LOC9316505, LOC9322519, LOC9317213, LOC9307549, LOC9305371, LOC9307962, LOC9323464, LOC9325308, LOC9323929, LOC9329291, LOC9326576, LOC9329802, LOC9310288, LOC9299700, LOC9301619, LOC9323734, LOC9305556, LOC9322341, LOC9306269, LOC9311191, LOC9311190, LOC9300377, LOC9317922, LOC9325975